# Parathyroid hormone synthesis, secretion and action - Lipotes vexillifer (Yangtze River dolphin)
KEGG pathway lve04928
Organism: Lipotes vexillifer (Yangtze River dolphin) (Eukaryotes > Animals > Mammals > Artiodactyla)
Derived from the reference map by orthology, which does not show that the pathway is active here.
Class: Organismal Systems > Endocrine system

## Interactions and regulation (reference wiring, genes placed by orthology)
  Key: -> activation, -| inhibition, => induced expression, =| repressed expression, --- binding, -+- dissociation, ..> indirect effect, -/- lost interaction, ... state change.
  Calcium cation -> CASR
  CASR -> GNAI2/GNAI3/GNAI1; GNAQ/GNA11
  GNAI2/GNAI3/GNAI1 -| ADCY1 group (ADCY1, ADCY2, ADCY3, ADCY4, ADCY5, ADCY6, ADCY7, ADCY8, ADCY9)
  ADCY1 group -> 3',5'-Cyclic AMP
  GNAQ/GNA11 -> PLCB4 group (PLCB4, PLCB1, PLCB3, PLCB2)
  PLCB4 group -> D-myo-Inositol 1,4,5-trisphosphate
  D-myo-Inositol 1,4,5-trisphosphate -> ITPR1/ITPR2/ITPR3
  GCM2/GCM1 => PTH
  MAFB => PTH
  GATA3 => PTH
  FGF23 -> FGFR1
  FGFR1 --- KL
  Calcitriol -> VDR
  VDR =| PTH
  MAPK1/MAPK3 -> EGR1
  EGR1 =| PTH
  the complex of FGFR1 + KL -> MAPK1/MAPK3 (indirect effect)
  MAPK1/MAPK3 -> SGK1 (phosphorylation)
  MAPK1/MAPK3 -| CYP27B1 (indirect effect)
  MAPK1/MAPK3 -> CYP24A1 (indirect effect)
  SGK1 -> WNK3 group (WNK3, WNK4, WNK2, WNK1); NHERF1 (phosphorylation)
  WNK3 group -> TRPV5; STK39/OXSR1 (phosphorylation)
  STK39/OXSR1 -> SLC12A3 (phosphorylation)
  Calcium cation -> PRKCA/PRKCB/PRKCG
  PRKCA/PRKCB/PRKCG -> TRPV5; NHERF1 (phosphorylation)
  SLC34A2/SLC34A1/SLC34A3 --- NHERF1
  PTH -> PTH1R
  PTH1R -> ARRB2/ARRB1; GNAQ/GNA11; GNAS/103085385 [GNAS]; GNA12/GNA13; GNAI2/GNAI3/GNAI1
  PLCB4 group -> Diacylglycerol
  Diacylglycerol -> PRKCA/PRKCB/PRKCG
  GNA12/GNA13 -> ARHGEF1/ARHGEF11
  ARHGEF1/ARHGEF11 -> RHOA
  RHOA -> PLD2/PLD1
  GNAS/103085385 [GNAS] -> ADCY1 group
  3',5'-Cyclic AMP -> PRKACA/PRKACB
  PRKACA/PRKACB -> CYP27B1 (indirect effect)
  PRKACA/PRKACB -| CYP24A1; MEF2A/MEF2C/MEF2D (indirect effect)
  PRKACA/PRKACB -> TRPV5; NHERF1; NACA; CREB1 group (CREB1, ATF2, CREB3L2, CREB3L4, CREB3, CREB3L1, CREB3L3, ATF4, CREB5, ATF6B); RUNX2 (phosphorylation)
  PRKACA/PRKACB => NR4A2 (indirect effect)
  NR4A2 => FGF23
  MEF2A/MEF2C/MEF2D => SOST
  RUNX2 => MMP13
  CREB1 group => TNFSF11; BCL2; CDKN1A; FOS/103072956 [FOS]
  ARRB2/ARRB1 -> ARAF/BRAF/RAF1
  ARAF/BRAF/RAF1 -> MAP2K1 (phosphorylation)
  MAP2K1 -> MAPK1/MAPK3 (phosphorylation)
  GNAI2/GNAI3/GNAI1 -> MMP14 group (MMP14, MMP15, MMP16, MMP17, MMP24, MMP25)
  MMP14 group -> HBEGF
  HBEGF -> EGFR
  EGFR -> MAPK1/MAPK3 (indirect effect)
  PTHLH -> PTH1R
  the complex of NACA + JUND => BGLAP; LRP6/LRP5
  FOS/103072956 [FOS] --- RUNX2

## Genes
  PLD2 (103069742): phospholipase D2 isoform X1 [K01115; EC 3.1.4.4]
  PLD1 (103084538): phospholipase D1 isoform X1 [K01115; EC 3.1.4.4]
  BCL2 (103077294): apoptosis regulator Bcl-2 [K02161]
  PRKCA (103073028): protein kinase C alpha type isoform X1 [K02677; EC 2.7.11.13]
  LRP6 (103073192): low-density lipoprotein receptor-related protein 6 isoform X1 [K03068]
  LRP5 (103090555): low-density lipoprotein receptor-related protein 5 [K03068]
  NACA (103076604): nascent polypeptide-associated complex subunit alpha [K03626]
  NACA (103077599): nascent polypeptide-associated complex subunit alpha [K03626]
  PRKACA (103074112): cAMP-dependent protein kinase catalytic subunit alpha isoform X1 [K04345; EC 2.7.11.11]
  PRKACB (103077464): cAMP-dependent protein kinase catalytic subunit beta [K04345; EC 2.7.11.11]
  GNA12 (103069136): guanine nucleotide-binding protein subunit alpha-12 [K04346]
  EGFR (103071962): epidermal growth factor receptor isoform X1 [K04361; EC 2.7.10.1]
  FGFR1 (103069902): fibroblast growth factor receptor 1 isoform X1 [K04362; EC 2.7.10.1]
  BRAF (103079256): serine/threonine-protein kinase B-raf [K04365; EC 2.7.11.1]
  RAF1 (103087933): RAF proto-oncogene serine/threonine-protein kinase isoform X1 [K04366; EC 2.7.11.1]
  MAP2K1 (103082805): dual specificity mitogen-activated protein kinase kinase 1 isoform X1 [K04368; EC 2.7.12.2]
  MAPK1 (103070260): mitogen-activated protein kinase 1 isoform X1 [K04371; EC 2.7.11.24]
  MAPK3 (103075543): mitogen-activated protein kinase 3 [K04371; EC 2.7.11.24]
  ATF4 (103083306): cyclic AMP-dependent transcription factor ATF-4 [K04374]
  103072956: uncharacterized protein LOC103072956 [K04379]
  FOS (103084433): proto-oncogene c-Fos isoform X1 [K04379]
  ARRB2 (103072490): beta-arrestin-2 isoform X1 [K04439]
  ARRB1 (103072843): beta-arrestin-1 [K04439]
  JUND (103085721): transcription factor jun-D [K04449]
  ATF2 (103089070): cyclic AMP-dependent transcription factor ATF-2 isoform X1 [K04450]
  MEF2C (103077870): myocyte-specific enhancer factor 2C isoform X1 [K04454]
  RHOA (103074732): transforming protein RhoA isoform X1 [K04513]
  PTH1R (103085399): parathyroid hormone\/parathyroid hormone-related peptide receptor isoform X1 [K04585]
  CASR (103091448): extracellular calcium-sensing receptor isoform X1 [K04612]
  GNAI2 (103077308): LOW QUALITY PROTEIN: guanine nucleotide-binding protein G(i) subunit alpha-2 [K04630]
  GNAI3 (103080185): guanine nucleotide-binding protein G(k) subunit alpha [K04630]
  GNAI1 (103081367): guanine nucleotide-binding protein G(i) subunit alpha-1 isoform X1 [K04630]
  103085385: guanine nucleotide-binding protein G(s) subunit alpha [K04632]
  GNAS (103089051): guanine nucleotide-binding protein G(s) subunit alpha isoforms XLas-like [K04632]
  GNAQ (103082420): guanine nucleotide-binding protein G(q) subunit alpha [K04634]
  GNA11 (103076924): guanine nucleotide-binding protein subunit alpha-11 [K04635]
  GNA13 (103071564): guanine nucleotide-binding protein subunit alpha-13 isoform X1 [K04639]
  ITPR1 (103079294): inositol 1,4,5-trisphosphate receptor type 1 isoform X1 [K04958]
  ITPR2 (103078697): inositol 1,4,5-trisphosphate receptor type 2 [K04959]
  ITPR3 (103070387): inositol 1,4,5-trisphosphate receptor type 3 [K04960]
  TRPV5 (103083716): transient receptor potential cation channel subfamily V member 5 [K04974]
  PTH (103072377): parathyroid hormone [K05261]
  TNFSF11 (103074658): tumor necrosis factor ligand superfamily member 11 [K05473]
  PLCB4 (103078639): 1-phosphatidylinositol 4,5-bisphosphate phosphodiesterase beta-4 isoform X1 [K05858; EC 3.1.4.11]
  PLCB1 (103079287): 1-phosphatidylinositol 4,5-bisphosphate phosphodiesterase beta-1 isoform X1 [K05858; EC 3.1.4.11]
  PLCB3 (103083884): 1-phosphatidylinositol 4,5-bisphosphate phosphodiesterase beta-3 isoform X1 [K05858; EC 3.1.4.11]
  PLCB2 (103086280): 1-phosphatidylinositol 4,5-bisphosphate phosphodiesterase beta-2 [K05858; EC 3.1.4.11]
  CREB1 (103075978): cyclic AMP-responsive element-binding protein 1 [K05870]
  CDKN1A (103080733): cyclin-dependent kinase inhibitor 1 isoform X1 [K06625]
  CYP24A1 (103082411): 1,25-dihydroxyvitamin D(3) 24-hydroxylase, mitochondrial-like isoform X1 [K07436; EC 1.14.15.16]
  CYP27B1 (103084276): 25-hydroxyvitamin D-1 alpha hydroxylase, mitochondrial-like [K07438; EC 1.14.15.18]
  MMP14 (103081188): matrix metallopeptidase 14 [K07763; EC 3.4.24.80]
  MMP13 (103089578): collagenase 3 [K07994; EC 3.4.24.-]
  MMP15 (103074833): matrix metalloproteinase-15 [K07995; EC 3.4.24.-]
  MMP16 (103087575): matrix metalloproteinase-16-like [K07996; EC 3.4.24.-]
  MMP17 (103077385): matrix metalloproteinase-17 [K07997; EC 3.4.24.-]
  MMP24 (103071610): matrix metalloproteinase-24 [K08002; EC 3.4.24.-]
  MMP25 (103076901): matrix metalloproteinase-25 [K08003; EC 3.4.24.-]
  ADCY1 (103081539): adenylate cyclase type 1 [K08041; EC 4.6.1.1]
  ADCY2 (103084817): adenylate cyclase type 2 isoform X1 [K08042; EC 4.6.1.1]
  ADCY3 (103076182): adenylate cyclase type 3 [K08043; EC 4.6.1.1]
  ADCY4 (103075499): adenylate cyclase type 4 isoform X1 [K08044; EC 4.6.1.1]
  ADCY5 (103091169): adenylate cyclase type 5 isoform X1 [K08045; EC 4.6.1.1]
  ADCY6 (103075153): adenylate cyclase type 6 isoform X1 [K08046; EC 4.6.1.1]
  ADCY7 (103078677): adenylate cyclase type 7 [K08047; EC 4.6.1.1]
  ADCY8 (103085845): adenylate cyclase type 8 [K08048; EC 4.6.1.1]
  ADCY9 (103070451): adenylate cyclase type 9 [K08049; EC 4.6.1.1]
  HBEGF (103074900): heparin binding EGF like growth factor [K08523]
  RXRA (103083851): retinoic acid receptor RXR-alpha isoform X1 [K08524]
  RXRB (103087387): retinoic acid receptor RXR-beta isoform X1 [K08525]
  RXRG (103081591): retinoic acid receptor RXR-gamma [K08526]
  VDR (103079238): vitamin D3 receptor isoform X1 [K08539]
  NR4A2 (103073180): nuclear receptor subfamily 4 group A member 2 isoform X1 [K08558]
  STK39 (103082029): STE20/SPS1-related proline-alanine-rich protein kinase [K08835; EC 2.7.11.1]
  OXSR1 (103087764): serine/threonine-protein kinase OSR1 isoform X1 [K08835; EC 2.7.11.1]
  ARAF (103090018): serine/threonine-protein kinase A-Raf isoform X1 [K08845; EC 2.7.11.1]
  WNK3 (103070671): serine/threonine-protein kinase WNK3 isoform X1 [K08867; EC 2.7.11.1]
  WNK4 (103074191): serine/threonine-protein kinase WNK4 [K08867; EC 2.7.11.1]
  WNK2 (103078992): serine/threonine-protein kinase WNK2 [K08867; EC 2.7.11.1]
  WNK1 (103084487): serine/threonine-protein kinase WNK1 isoform X1 [K08867; EC 2.7.11.1]
  MAFB (103082619): transcription factor MafB [K09036]
  CREB5 (103081811): cyclic AMP-responsive element-binding protein 5 isoform X1 [K09047]
  CREB3L2 (103071696): cyclic AMP-responsive element-binding protein 3-like protein 2 [K09048]
  CREB3L4 (103085711): cyclic AMP-responsive element-binding protein 3-like protein 4 isoform X1 [K09048]
  CREB3 (103086171): cyclic AMP-responsive element-binding protein 3 isoform X1 [K09048]
  CREB3L1 (103087008): cyclic AMP-responsive element-binding protein 3-like protein 1 [K09048]
  CREB3L3 (103091030): cyclic AMP-responsive element-binding protein 3-like protein 3 isoform X1 [K09048]
  ATF6B (103069101): cyclic AMP-dependent transcription factor ATF-6 beta isoform X1 [K09049]
  EGR1 (103090503): early growth response 1 [K09203]
  MEF2A (103083229): myocyte-specific enhancer factor 2A isoform X1 [K09260]
  MEF2D (103076556): myocyte-specific enhancer factor 2D isoform X1 [K09262]
  RUNX2 (103071306): runt-related transcription factor 2 isoform X1 [K09278]
  ARHGEF1 (103091388): rho guanine nucleotide exchange factor 1 isoform X1 [K12330]
  ARHGEF11 (103070472): rho guanine nucleotide exchange factor 11 isoform X1 [K12331]
  PDE4B (103075655): LOW QUALITY PROTEIN: cAMP-specific 3',5'-cyclic phosphodiesterase 4B [K13293; EC 3.1.4.53]
  PDE4D (103077628): cAMP-specific 3',5'-cyclic phosphodiesterase 4D isoform X1 [K13293; EC 3.1.4.53]
  PDE4A (103081873): cAMP-specific 3',5'-cyclic phosphodiesterase 4A isoform X1 [K13293; EC 3.1.4.53]
  PDE4C (103085265): cAMP-specific 3',5'-cyclic phosphodiesterase 4C isoform X1 [K13293; EC 3.1.4.53]
  SGK1 (103071928): serine/threonine-protein kinase Sgk1 isoform X1 [K13302; EC 2.7.11.1]
  NHERF1 (103087278): sodium/hydrogen exchange regulatory cofactor NHE-RF1 [K13365]
  SLC12A3 (103077135): solute carrier family 12 (sodium/chloride transporter), member 3 [K14426]
  SLC34A2 (103076605): solute carrier family 34 (sodium-dependent phosphate cotransporter) [K14683]
  SLC34A1 (103081429): solute carrier family 34 (sodium-dependent phosphate cotransporter) [K14683]
  SLC34A3 (103083136): solute carrier family 34 (sodium-dependent phosphate cotransporter) [K14683]
  KL (103075020): klotho [K14756; EC 3.2.1.31]
  SOST (103090222): sclerostin [K16834]
  GATA3 (103086491): trans-acting T-cell-specific transcription factor GATA-3 isoform X1 [K17895]
  PRKCB (103090549): protein kinase C beta type isoform X1 [K19662; EC 2.7.11.13]
  PRKCG (103086653): protein kinase C gamma type [K19663; EC 2.7.11.13]
  GCM2 (103085086): chorion-specific transcription factor GCMb [K21598]
  GCM1 (103086244): chorion-specific transcription factor GCMa [K21598]
  FGF23 (103074388): fibroblast growth factor 23 [K22428]
  PTHLH (103086852): LOW QUALITY PROTEIN: parathyroid hormone-like hormone [K22608]
  BGLAP (103079869): osteocalcin [K22609]
